# Solute transport > channels > MIP family > small basic intrinsic protein (SIP)

Organism: Trifolium pratense
Source: MapMan bin assignment (PLAZA 5.0)

Genes assigned to this bin (5):
TPR.G6107, TPR.G7472, TPR.G5889, TPR.G24656, TPR.G20690

Identifier: 24.3.1.4
Parent bin: Solute transport > channels > MIP family
